Organism: Pycnonotus jocosus. Proteins placed by automatic annotation (unreviewed entries).

Sub-pathway: (S)-lactate from pyruvate
Step 1 of 1: L-lactate dehydrogenase (EC 1.1.1.27). Genes: Ldhb (PYCJOC_R00298, A0A7L2P2C6), Ldha (PYCJOC_R07422, A0A7L2PFX9)
  (S)-lactate + NAD(+) = pyruvate + NADH + H(+) [RHEA:23444]

Pathway: pyruvate fermentation to lactate (fermentation) in Pycnonotus jocosus.
